RNA biosynthesis > RNA polymerase II-dependent transcription > transcription co-activation > TFIId complex > component HAF/TAF1
Miscanthus sinensis, MapMan bin assignment (PLAZA 5.0)

Identifier: 15.3.4.2.2
Parent bin: RNA biosynthesis > RNA polymerase II-dependent transcription > transcription co-activation > TFIId complex

Genes assigned to this bin (3):
- Misin18G205000
- Misin19G202200
- Misin15G153800
